Non-homologous end-joining - Sclerotinia sclerotiorum
KEGG pathway ssl03450
Organism: Sclerotinia sclerotiorum (Eukaryotes > Fungi > Ascomycetes > Leotiomycetes)
Genes are placed on KEGG's reference pathway by orthology. The organism may not use every step.
Class: Genetic Information Processing > Replication and repair

[Genes]
* SS1G_02717: hypothetical protein [K10884]
* SS1G_07128: hypothetical protein [K10885]
* SS1G_05799: hypothetical protein [K10887; EC 3.1.-.-]
* SS1G_03342: hypothetical protein [K10777; EC 6.5.1.1]
* SS1G_12239: hypothetical protein [K10866; EC 3.6.-.-]
* SS1G_09567: hypothetical protein [K10865]
* SS1G_06612: hypothetical protein [K10981; EC 2.7.7.7]
* SS1G_08935: hypothetical protein [K10981; EC 2.7.7.7]
* SS1G_11175: hypothetical protein [K04799; EC 3.1.-.-]
